Organism: Coffea canephora
Source: MapMan bin assignment (PLAZA 5.0)

Component CAP-C/SMC4 (1):
Cc07_g03380

Component CAP-E2/SMC2 (1):
Cc06_g23360

MapMan bin: Cell cycle organisation > mitosis and meiosis > chromatin condensation > condensin I/II complex
Identifier: 13.3.1.1
Parent bin: Cell cycle organisation > mitosis and meiosis > chromatin condensation
Child terms with annotated genes: Cell cycle organisation > mitosis and meiosis > chromatin condensation > condensin I/II complex > component CAP-C/SMC4 (1); Cell cycle organisation > mitosis and meiosis > chromatin condensation > condensin I/II complex > component CAP-E2/SMC2 (1)
